L-histidine biosynthesis in Ureibacillus terrenus

Class: Amino-acid biosynthesis. Proteins placed by automatic annotation (unreviewed entries).

Sub-pathway: L-histidine from 5-phospho-alpha-D-ribose 1-diphosphate
Step 1 of 9: ATP phosphoribosyltransferase (EC 2.4.2.17). Genes: hisG (FKZ59_08215, A0A540V1X7)
  1-(5-phospho-beta-D-ribosyl)-ATP + diphosphate = 5-phospho-alpha-D-ribose 1-diphosphate + ATP [RHEA:18473]
Step 3 of 9: phosphoribosyl-AMP cyclohydrolase (EC 3.5.4.19); phosphoribosyl-ATP diphosphatase (EC 3.6.1.31). Genes: hisI (FKZ59_08190, A0A540V1T8)
  1-(5-phospho-beta-D-ribosyl)-5'-AMP + H2O = 1-(5-phospho-beta-D-ribosyl)-5-[(5-phospho-beta-D-ribosylamino)methylideneamino]imidazole-4-carboxamide [RHEA:20049]
  1-(5-phospho-beta-D-ribosyl)-ATP + H2O = 1-(5-phospho-beta-D-ribosyl)-5'-AMP + diphosphate + H(+) [RHEA:22828]
Step 5 of 9: imidazole glycerol-phosphate synthase (EC 4.3.2.10). Genes: hisF (FKZ59_08195, A0A540V3B3)
  5-[(5-phospho-1-deoxy-D-ribulos-1-ylimino)methylamino]-1-(5-phospho-beta-D-ribosyl)imidazole-4-carboxamide + L-glutamine = D-erythro-1-(imidazol-4-yl)glycerol 3-phosphate + 5-amino-1-(5-phospho-beta-D-ribosyl)imidazole-4-carboxamide + L-glutamate + H(+) [RHEA:24793]
Step 5 of 9: imidazole glycerol-phosphate synthase (EC 4.3.2.10); glutaminase (EC 3.5.1.2). Genes: hisH (FKZ59_08200, A0A540V1T5)
  5-[(5-phospho-1-deoxy-D-ribulos-1-ylimino)methylamino]-1-(5-phospho-beta-D-ribosyl)imidazole-4-carboxamide + L-glutamine = D-erythro-1-(imidazol-4-yl)glycerol 3-phosphate + 5-amino-1-(5-phospho-beta-D-ribosyl)imidazole-4-carboxamide + L-glutamate + H(+) [RHEA:24793]
  L-glutamine + H2O = L-glutamate + NH4(+) [RHEA:15889]
Step 6 of 9: imidazoleglycerol-phosphate dehydratase (EC 4.2.1.19). Genes: hisB (FKZ59_08205, A0A540V1U5)
  D-erythro-1-(imidazol-4-yl)glycerol 3-phosphate = 3-(imidazol-4-yl)-2-oxopropyl phosphate + H2O [RHEA:11040]
Step 7 of 9: histidinol-phosphate transaminase (EC 2.6.1.9). Genes: hisC (FKZ59_01295, A0A540V8A1)
  L-histidinol phosphate + 2-oxoglutarate = 3-(imidazol-4-yl)-2-oxopropyl phosphate + L-glutamate [RHEA:23744]
Step 8 of 9: histidinol-phosphatase (EC 3.1.3.15). Genes: hisJ (FKZ59_11190, A0A540V0C2)
  L-histidinol phosphate + H2O = L-histidinol + phosphate [RHEA:14465]
Step 9 of 9: histidinol dehydrogenase (EC 1.1.1.23). Genes: hisD (FKZ59_08210, A0A540V1X0)
  L-histidinol + 2 NAD(+) + H2O = L-histidine + 2 NADH + 3 H(+) [RHEA:20641]

Not placed at a step:
Other members. Genes: hisZ (FKZ59_08220, A0A540V1Y0)
